MapMan bin: Photosynthesis > photophosphorylation > photosystem II > assembly > assembly factor (TerC)
Species: Carica papaya
Database: MapMan bin assignment (PLAZA 5.0)
Identifier: 1.1.1.3.17
Parent bin: Photosynthesis > photophosphorylation > photosystem II > assembly

Genes assigned to this bin (2):
- Cpa.g.sc114.34
- Cpa.g.sc114.35
